Bacterial secretion system - Aggregatibacter sp. oral taxon 513
KEGG pathway agj03070
Organism: Aggregatibacter sp. oral taxon 513 (Prokaryotes > Bacteria > other Gammaproteobacteria > Aggregatibacter)
Genes are placed on KEGG's reference pathway by orthology. The organism may not use every step.
Class: Environmental Information Processing > Membrane transport

## Genes
secD (J5A60_06435): protein translocase subunit SecD [K03072]
secF (J5A60_06440): protein translocase subunit SecF [K03074]
secE (J5A60_08410): preprotein translocase subunit SecE [K03073]
secG (J5A60_02635): preprotein translocase subunit SecG [K03075]
secY (J5A60_00810): preprotein translocase subunit SecY [K03076]
yajC (J5A60_06430): preprotein translocase subunit YajC [K03210]
yidC (J5A60_07020): membrane protein insertase YidC [K03217]
secA (J5A60_08115): preprotein translocase subunit SecA [K03070; EC 7.4.2.8]
ftsY (J5A60_07950): signal recognition particle-docking protein FtsY [K03110]
secB (J5A60_00030): protein-export chaperone SecB [K03071]
ffh (J5A60_01375): signal recognition particle protein [K03106; EC 3.6.5.4]
tatA (J5A60_00330): Sec-independent protein translocase subunit TatA [K03116]
tatB (J5A60_00325): Sec-independent protein translocase subunit TatB [K03117]
tatC (J5A60_00320): Sec-independent protein translocase subunit TatC [K03118]
J5A60_09255: lytic transglycosylase domain-containing protein [K03194]
J5A60_09385: lytic transglycosylase domain-containing protein [K03194]
J5A60_09250: TrbC/VirB2 family protein [K03197]
J5A60_09380: TrbC/VirB2 family protein [K03197]
J5A60_09370: type IV secretion system protein [K03200]
J5A60_09500: type IV secretion system protein [K03200]
virB9 (J5A60_09350): P-type conjugative transfer protein VirB9 [K03204]
virB9 (J5A60_09480): P-type conjugative transfer protein VirB9 [K03204]
J5A60_09360: type IV secretion system protein [K03201]
J5A60_09490: type IV secretion system protein [K03201]
J5A60_09355: type IV secretion system protein [K03203]
J5A60_09485: type IV secretion system protein [K03203]
virB10 (J5A60_09345): type IV secretion system protein VirB10 [K03195]
virB10 (J5A60_09475): type IV secretion system protein VirB10 [K03195]
J5A60_09245: VirB4 family type IV secretion/conjugal transfer ATPase [K03199; EC 7.4.2.8]
J5A60_09375: VirB4 family type IV secretion/conjugal transfer ATPase [K03199; EC 7.4.2.8]
virB11 (J5A60_09340): P-type DNA transfer ATPase VirB11 [K03196; EC 7.4.2.8]
virB11 (J5A60_09470): P-type DNA transfer ATPase VirB11 [K03196; EC 7.4.2.8]
